Glutathione metabolism in Actinomadura harenae

Class: Sulfur metabolism. Proteins placed by automatic annotation (unreviewed entries).

Member: glutathione gamma-glutamate hydrolase (EC 3.4.19.13); gamma-glutamyltransferase (EC 2.3.2.2). Genes: ggt (EBO15_39065, A0A3M2LJU2)
  glutathione + H2O = L-cysteinylglycine + L-glutamate [RHEA:28807]
  an S-substituted glutathione + H2O = an S-substituted L-cysteinylglycine + L-glutamate [RHEA:59468]
  an N-terminal (5-L-glutamyl)-[peptide] + an alpha-amino acid = 5-L-glutamyl amino acid + an N-terminal L-alpha-aminoacyl-[peptide] [RHEA:23904]
